# Folate biosynthesis - Trichosporon asahii var. asahii
KEGG pathway tasa00790
Organism: Trichosporon asahii var. asahii (Eukaryotes > Fungi > Basidiomycetes > Tremellomycetes)
The steps and any description are KEGG's general ones. This genome's genes are matched to them by orthology.
Class: Metabolism > Metabolism of cofactors and vitamins

[Reactions]
- 7,8-Dihydroneopterin => 6-(Hydroxymethyl)-7,8-dihydropterin. 7,8-Dihydroneopterin <=> Glycolaldehyde + 6-(Hydroxymethyl)-7,8-dihydropterin (R03504, EC 4.1.2.25). Catalysed by dihydroneopterin aldolase / 2-amino-4-hydroxy-6-hydroxymethyldihydropteridine diphosphokinase / dihydropteroate synthase: A1Q1_04530.
- 6-(Hydroxymethyl)-7,8-dihydropterin => 6-Hydroxymethyl-7,8-dihydropterin diphosphate. ATP + 6-(Hydroxymethyl)-7,8-dihydropterin <=> AMP + 6-Hydroxymethyl-7,8-dihydropterin diphosphate (R03503, EC 2.7.6.3). Catalysed by dihydroneopterin aldolase / 2-amino-4-hydroxy-6-hydroxymethyldihydropteridine diphosphokinase / dihydropteroate synthase: A1Q1_04530.
- 6-(Hydroxymethyl)-7,8-dihydropterin => Dihydropteroate. 6-(Hydroxymethyl)-7,8-dihydropterin + 4-Aminobenzoate <=> Dihydropteroate + H2O (R03066, EC 2.5.1.15). Catalysed by dihydroneopterin aldolase / 2-amino-4-hydroxy-6-hydroxymethyldihydropteridine diphosphokinase / dihydropteroate synthase: A1Q1_04530.
- 6-Hydroxymethyl-7,8-dihydropterin diphosphate => Dihydropteroate. 6-Hydroxymethyl-7,8-dihydropterin diphosphate + 4-Aminobenzoate <=> Diphosphate + Dihydropteroate (R03067, EC 2.5.1.15). Catalysed by dihydroneopterin aldolase / 2-amino-4-hydroxy-6-hydroxymethyldihydropteridine diphosphokinase / dihydropteroate synthase: A1Q1_04530.
- Dihydropteroate => Dihydrofolate. ATP + Dihydropteroate + L-Glutamate <=> ADP + Orthophosphate + Dihydrofolate (R02237, EC 6.3.2.17). Catalysed by folylpolyglutamate synthase: A1Q1_02488.
- Dihydrofolate <=> Tetrahydrofolate. Tetrahydrofolate + NAD+ <=> Dihydrofolate + NADH + H+ (R00936, EC 1.5.1.3). Catalysed by dihydrofolate reductase: A1Q1_00857.
- Dihydrofolate <=> Tetrahydrofolate. Tetrahydrofolate + NADP+ <=> Dihydrofolate + NADPH + H+ (R00939, EC 1.5.1.3). Catalysed by dihydrofolate reductase: A1Q1_00857.
- GTP => 2,5-Diamino-6-(5-phospho-D-ribosylamino)pyrimidin-4(3H)-one. GTP + 4 H2O <=> Formate + 2,5-Diamino-6-(5-phospho-D-ribosylamino)pyrimidin-4(3H)-one + 2 Orthophosphate (R00425, EC 3.5.4.25). Catalysed by GTP cyclohydrolase II: A1Q1_04978.
- 4-(beta-D-Ribofuranosyl)aniline 5'-phosphate + 6-Hydroxymethyl-7,8-dihydropterin diphosphate => N-[(7,8-Dihydropterin-6-yl)methyl]-4-(beta-D-ribofuranosyl)aniline 5'-phosphate. 6-Hydroxymethyl-7,8-dihydropterin diphosphate + 4-(beta-D-Ribofuranosyl)aniline 5'-phosphate <=> N-[(7,8-Dihydropterin-6-yl)methyl]-4-(beta-D-ribofuranosyl)aniline 5'-phosphate + Diphosphate (R10339, EC 2.5.1.105). Catalysed by 7,8-dihydropterin-6-yl-methyl-4-(beta-D-ribofuranosyl)aminobenzene 5'-phosphate synthase: A1Q1_02638.
- Dihydrofolate <=> Folate. Dihydrofolate + NAD+ <=> Folate + NADH + H+ (R02235, EC 1.5.1.3). Catalysed by dihydrofolate reductase: A1Q1_00857.
- Folate => Tetrahydrofolate. Tetrahydrofolate + 2 NAD+ <=> Folate + 2 NADH + 2 H+ (R00937, EC 1.5.1.3). Catalysed by dihydrofolate reductase: A1Q1_00857.
- Tetrahydrofolate <=> THF-L-glutamate. ATP + Tetrahydrofolate + L-Glutamate <=> ADP + Orthophosphate + THF-L-glutamate (R00942, EC 6.3.2.17). Catalysed by folylpolyglutamate synthase: A1Q1_02488.
- Folate => Tetrahydrofolate. Tetrahydrofolate + 2 NADP+ <=> Folate + 2 NADPH + 2 H+ (R00940, EC 1.5.1.3). Catalysed by dihydrofolate reductase: A1Q1_00857.
- Dihydrofolate <=> Folate. Dihydrofolate + NADP+ <=> Folate + NADPH + H+ (R02236, EC 1.5.1.3). Catalysed by dihydrofolate reductase: A1Q1_00857.
- 7,8-Dihydrobiopterin => Tetrahydrobiopterin. Tetrahydrobiopterin + NADP+ <=> 7,8-Dihydrobiopterin + NADPH + H+ (R11765, EC 1.5.1.3). Catalysed by dihydrofolate reductase: A1Q1_00857.
- Chorismate => 4-Amino-4-deoxychorismate. Chorismate + L-Glutamine <=> 4-Amino-4-deoxychorismate + L-Glutamate (R01716, EC 2.6.1.85). Catalysed by para-aminobenzoate synthetase: A1Q1_05694.
- THF-polyglutamate <=> THF-polyglutamate. ATP + THF-polyglutamate(n) + L-Glutamate <=> ADP + Orthophosphate + THF-polyglutamate(n+1) (R04241, EC 6.3.2.17). Catalysed by folylpolyglutamate synthase: A1Q1_02488.
